A KEGG organism pathway
Organism: Flavobacterium panici (Prokaryotes > Bacteria > Bacteroidota > Flavobacterium)
The steps and any description are KEGG's general ones. This genome's genes are matched to them by orthology.

Reaction sequence 1
1) D-Glucose 1-phosphate => dTDP-glucose. dTTP + D-Glucose 1-phosphate <=> Diphosphate + dTDP-glucose (R02328, EC 2.7.7.24). Catalysed by glucose-1-phosphate thymidylyltransferase: rfbA (NLJ00_01915), NLJ00_05730.
2) dTDP-glucose => dTDP-4-oxo-6-deoxy-D-glucose. dTDP-glucose <=> dTDP-4-oxo-6-deoxy-D-glucose + H2O (R06513, EC 4.2.1.46). Catalysed by dTDP-glucose 4,6-dehydratase: rfbB (NLJ00_02025), NLJ00_05550.
3) dTDP-4-oxo-6-deoxy-D-glucose <=> dTDP-4-dehydro-beta-L-rhamnose (R06514, EC 5.1.3.13). Catalysed by dTDP-4-dehydrorhamnose 3,5-epimerase: rfbC (NLJ00_01925).
4) dTDP-4-dehydro-beta-L-rhamnose => dTDP-L-rhamnose. dTDP-L-rhamnose + NADP+ <=> dTDP-4-dehydro-beta-L-rhamnose + NADPH + H+ (R02777, EC 1.1.1.133). Catalysed by dTDP-4-dehydrorhamnose reductase: rfbD (NLJ00_01920).

Name of this pathway: Polyketide sugar unit biosynthesis - Flavobacterium panici
KEGG pathway fpb00523
Class: Metabolism > Metabolism of terpenoids and polyketides

Modules complete in this genome
- dTDP-L-Rha biosynthesis, Glc-1P => dTDP-L-Rha (M00793)
